Pathway: Ubiquinone and other terpenoid-quinone biosynthesis - Paracoccus suum
KEGG pathway pars00130
Organism: Paracoccus suum (Prokaryotes > Bacteria > Alphaproteobacteria > Paracoccus)
The steps and any description are KEGG's general ones. This genome's genes are matched to them by orthology.
Only part of this genome's gene assignments is listed here.
Class: Metabolism > Metabolism of cofactors and vitamins

## Ubiquinone biosynthesis, prokaryotes, chorismate (+ polyprenyl-PP) => ubiquinol (module M00117, partly present)
1) Chorismate <=> 4-Hydroxybenzoate. Reaction R01302.
2) 4-Hydroxybenzoate + all-trans-Polyprenyl diphosphate => 4-Hydroxy-3-polyprenylbenzoate. all-trans-Polyprenyl diphosphate + 4-Hydroxybenzoate <=> 4-Hydroxy-3-polyprenylbenzoate + Diphosphate (R05000, EC 2.5.1.39). Catalysed by 4-hydroxybenzoate polyprenyltransferase: DRW48_05125.
3) 4-Hydroxy-3-polyprenylbenzoate => 2-Polyprenylphenol. Reaction R04985.
4) 2-Polyprenylphenol => 2-Polyprenyl-6-hydroxyphenol. Reaction R08768.
5) 2-Polyprenyl-6-hydroxyphenol => 2-Polyprenyl-6-methoxyphenol. 2-Polyprenyl-6-hydroxyphenol + S-Adenosyl-L-methionine <=> 2-Polyprenyl-6-methoxyphenol + S-Adenosyl-L-homocysteine (R08769, EC 2.1.1.222). Catalysed by 2-polyprenyl-6-hydroxyphenyl methylase / 3-demethylubiquinone-9 3-methyltransferase: DRW48_01440.
6) 2-Polyprenyl-6-methoxyphenol => 2-Methoxy-6-all-trans-polyprenyl-1,4-benzoquinol. 2-Polyprenyl-6-methoxyphenol + Oxygen <=> 2-Methoxy-6-all-trans-polyprenyl-1,4-benzoquinol + H2O (R12658, EC 1.14.13.-). Catalysed by 2-octaprenyl-6-methoxyphenol hydroxylase: DRW48_09860.
7) 2-Methoxy-6-all-trans-polyprenyl-1,4-benzoquinol => 5-Methoxy-2-methyl-3-(all-trans-polyprenyl)benzene-1,4-diol. S-Adenosyl-L-methionine + 2-Methoxy-6-all-trans-polyprenyl-1,4-benzoquinol <=> S-Adenosyl-L-homocysteine + 5-Methoxy-2-methyl-3-(all-trans-polyprenyl)benzene-1,4-diol (R09737, EC 2.1.1.201). Catalysed by demethylmenaquinone methyltransferase / 2-methoxy-6-polyprenyl-1,4-benzoquinol methylase: DRW48_05365.
8) 5-Methoxy-2-methyl-3-(all-trans-polyprenyl)benzene-1,4-diol => 3-Demethylubiquinol. Reaction R12067.
9) 3-Demethylubiquinol => Ubiquinol. S-Adenosyl-L-methionine + 3-Demethylubiquinol <=> S-Adenosyl-L-homocysteine + Ubiquinol (R12657, EC 2.1.1.64). Catalysed by 2-polyprenyl-6-hydroxyphenyl methylase / 3-demethylubiquinone-9 3-methyltransferase: DRW48_01440.

## Further reactions
Demethylmenaquinol => Menaquinol. Demethylmenaquinol + S-Adenosyl-L-methionine <=> Menaquinol + S-Adenosyl-L-homocysteine (R09736, EC 2.1.1.163). Catalysed by demethylmenaquinone methyltransferase / 2-methoxy-6-polyprenyl-1,4-benzoquinol methylase: DRW48_05365.
Phylloquinone => Phylloquinol. Phylloquinone + NADH + H+ <=> Phylloquinol + NAD+ (R03816, EC 1.6.5.2). Catalysed by NAD(P)H dehydrogenase (quinone): DRW48_01140.
Menaquinone => Menaquinol. Menaquinone + H+ + NADH <=> Menaquinol + NAD+ (R02964, EC 1.6.5.2). Catalysed by NAD(P)H dehydrogenase (quinone): DRW48_01140.
3-(4-Hydroxyphenyl)pyruvate => Homogentisate. 3-(4-Hydroxyphenyl)pyruvate + Oxygen <=> Homogentisate + CO2 (R02521, EC 1.13.11.27). Catalysed by 4-hydroxyphenylpyruvate dioxygenase: hppD (DRW48_05470).
4-Hydroxybenzoyl-CoA => 4-Hydroxybenzoate. 4-Hydroxybenzoyl-CoA + H2O <=> 4-Hydroxybenzoate + CoA (R01301, EC 3.1.2.23). Catalysed by 4-hydroxybenzoyl-CoA thioesterase: DRW48_06105.
2-Polyprenyl-6-methoxyphenol + Oxygen <=> 2-Polyprenyl-6-methoxy-1,4-benzoquinone + H2O (R08773, EC 1.14.13.-). Catalysed by 2-octaprenyl-6-methoxyphenol hydroxylase: DRW48_09860.
2-Polyprenyl-6-methoxy-1,4-benzoquinone + S-Adenosyl-L-methionine <=> 2-Polyprenyl-3-methyl-6-methoxy-1,4-benzoquinone + S-Adenosyl-L-homocysteine (R08774). Catalysed by demethylmenaquinone methyltransferase / 2-methoxy-6-polyprenyl-1,4-benzoquinol methylase: DRW48_05365.
